L-phenylalanine degradation in Streptomyces genisteinicus

Class: Amino-acid degradation. Proteins placed by automatic annotation (unreviewed entries).

Sub-pathway: acetoacetate and fumarate from L-phenylalanine
Step 4 of 6: homogentisate 1,2-dioxygenase (EC 1.13.11.5). Genes: hmgA (IAG43_06050, A0A7H0HPS6)
  homogentisate + O2 = 4-maleylacetoacetate + H(+) [RHEA:15449]

Not placed at a step:
Other members. Genes: fahA (IAG43_18420, A0A7H0HVX9)
